Fatty acid beta-oxidation in Flavobacterium frigoris PS1

Class: Lipid metabolism. Proteins placed by automatic annotation (unreviewed entries).

Member: 3-hydroxyacyl-CoA dehydrogenase (EC 1.1.1.35). Genes: HJ01_02258 (H7FS39), HJ01_02751 (H7FU31)
  a (3S)-3-hydroxyacyl-CoA + NAD(+) = a 3-oxoacyl-CoA + NADH + H(+) [RHEA:22432]
